Sphingolipid metabolism in Sus scrofa

Class: Lipid metabolism. Proteins placed by automatic annotation (unreviewed entries).

Member: ceramide glucosyltransferase (EC 2.4.1.80). Genes: UGCG (I3LPG3)
  an N-acylsphing-4-enine + UDP-alpha-D-glucose = a beta-D-glucosyl-(1<->1')-N-acylsphing-4-enine + UDP + H(+) [RHEA:12088]
  UDP-alpha-D-xylose + an N-acylsphing-4-enine = a beta-D-xylosyl-(1<->1')-N-acylsphing-4-enine + UDP + H(+) [RHEA:70243]
  N-(9Z-octadecenoyl)-sphing-4-enine + UDP-alpha-D-xylose = beta-D-xylosyl-(1<->1')-N-(9Z-octadecenoyl)-sphing-4-enine + UDP + H(+) [RHEA:70247]
Member: sphingomyelin phosphodiesterase (EC 3.1.4.12). Genes: SMPD5 (A0A5G2QYK0)
  a sphingomyelin + H2O = phosphocholine + an N-acylsphing-4-enine + H(+) [RHEA:19253]
  an N-(acyl)-sphingosylphosphocholine + H2O = an N-acyl-sphingoid base + phosphocholine + H(+) [RHEA:45300]
  1-O-octadecyl-sn-glycero-3-phosphocholine + H2O = 1-O-octadecyl-sn-glycerol + phosphocholine + H(+) [RHEA:39923]
  a sphingosylphosphocholine + H2O = a sphingoid base + phosphocholine + H(+) [RHEA:45296]
  1-hexadecanoyl-sn-glycero-3-phosphocholine + H2O = 1-hexadecanoyl-sn-glycerol + phosphocholine + H(+) [RHEA:41119]
  N-(hexadecanoyl)-sphing-4-enine-1-phosphocholine + H2O = N-hexadecanoylsphing-4-enine + phosphocholine + H(+) [RHEA:45644]
Member: sphingomyelin phosphodiesterase (EC 3.1.4.12). Genes: SMPD5 (F1RSL3)
  a sphingomyelin + H2O = phosphocholine + an N-acylsphing-4-enine + H(+) [RHEA:19253]
  an N-(acyl)-sphingosylphosphocholine + H2O = an N-acyl-sphingoid base + phosphocholine + H(+) [RHEA:45300]
  1-hexadecanoyl-sn-glycero-3-phosphocholine + H2O = 1-hexadecanoyl-sn-glycerol + phosphocholine + H(+) [RHEA:41119]
  1-O-octadecyl-sn-glycero-3-phosphocholine + H2O = 1-O-octadecyl-sn-glycerol + phosphocholine + H(+) [RHEA:39923]
  a sphingosylphosphocholine + H2O = a sphingoid base + phosphocholine + H(+) [RHEA:45296]
  N-(hexadecanoyl)-sphing-4-enine-1-phosphocholine + H2O = N-hexadecanoylsphing-4-enine + phosphocholine + H(+) [RHEA:45644]
Member: sphingomyelin phosphodiesterase (EC 3.1.4.12). Genes: SMPD3 (A0A287AXH1)
  a sphingomyelin + H2O = phosphocholine + an N-acylsphing-4-enine + H(+) [RHEA:19253]
  an N-(acyl)-sphingosylphosphocholine + H2O = an N-acyl-sphingoid base + phosphocholine + H(+) [RHEA:45300]
  1-hexadecanoyl-sn-glycero-3-phosphocholine + H2O = 1-hexadecanoyl-sn-glycerol + phosphocholine + H(+) [RHEA:41119]
  1-O-octadecyl-sn-glycero-3-phosphocholine + H2O = 1-O-octadecyl-sn-glycerol + phosphocholine + H(+) [RHEA:39923]
  a sphingosylphosphocholine + H2O = a sphingoid base + phosphocholine + H(+) [RHEA:45296]
  N-(hexadecanoyl)-sphing-4-enine-1-phosphocholine + H2O = N-hexadecanoylsphing-4-enine + phosphocholine + H(+) [RHEA:45644]
  N-(15Z-tetracosenoyl)sphing-4-enine-1-phosphocholine + H2O = N-(15Z-tetracosenoyl)-sphing-4-enine + phosphocholine + H(+) [RHEA:45320]
  N-(tetracosanoyl)-sphing-4-enine-1-phosphocholine + H2O = N-tetracosanoyl-sphing-4-enine + phosphocholine + H(+) [RHEA:45324]
Member: ceramidase (EC 3.5.1.23). Genes: ACER3 (F1SUK8), ACER2 (A0A287A341), ACER1 (A0A287BQZ5)
  an N-acylsphing-4-enine + H2O = sphing-4-enine + a fatty acid [RHEA:20856]
  N-(9Z-octadecenoyl)-sphing-4-enine + H2O = sphing-4-enine + (9Z)-octadecenoate [RHEA:41299]
  an N-acylsphinganine + H2O = sphinganine + a fatty acid [RHEA:33551]
Member: sphingosine N-acyltransferase (EC 2.3.1.24). Genes: A9QW67, CERS4 (D0G774), CERS2 (A0A287AB79)
  sphing-4-enine + a fatty acyl-CoA = an N-acylsphing-4-enine + CoA + H(+) [RHEA:23768]
  sphinganine + octadecanoyl-CoA = N-(octadecanoyl)-sphinganine + CoA + H(+) [RHEA:36547]
  hexacosanoyl-CoA + sphinganine = N-hexacosanoylsphinganine + CoA + H(+) [RHEA:33351]
  eicosanoyl-CoA + sphinganine = N-eicosanoylsphinganine + CoA + H(+) [RHEA:36555]
  tetracosanoyl-CoA + sphinganine = N-tetracosanoylsphinganine + CoA + H(+) [RHEA:33591]
  docosanoyl-CoA + sphinganine = N-docosanoylsphinganine + CoA + H(+) [RHEA:36535]
  sphing-4-enine + octadecanoyl-CoA = N-octadecanoylsphing-4-enine + CoA + H(+) [RHEA:36691]
Member: sphingosine N-acyltransferase (EC 2.3.1.24). Genes: CERS5 (I3LQ11), CERS4 (A0A286ZL62), CERS2 (A0A286ZR11), CERS3 (A0A4X1UI88)
  sphing-4-enine + a fatty acyl-CoA = an N-acylsphing-4-enine + CoA + H(+) [RHEA:23768]
  sphinganine + octadecanoyl-CoA = N-(octadecanoyl)-sphinganine + CoA + H(+) [RHEA:36547]
  hexacosanoyl-CoA + sphinganine = N-hexacosanoylsphinganine + CoA + H(+) [RHEA:33351]
  eicosanoyl-CoA + sphinganine = N-eicosanoylsphinganine + CoA + H(+) [RHEA:36555]
  docosanoyl-CoA + sphinganine = N-docosanoylsphinganine + CoA + H(+) [RHEA:36535]
  tetracosanoyl-CoA + sphinganine = N-tetracosanoylsphinganine + CoA + H(+) [RHEA:33591]
  sphing-4-enine + octadecanoyl-CoA = N-octadecanoylsphing-4-enine + CoA + H(+) [RHEA:36691]
Member: sphingosine N-acyltransferase (EC 2.3.1.24). Genes: LASS6 (A8DD96), CERS2 (A0A287A843), CERS5 (A0A287A937), CERS6 (A0A4X1VKE3)
  sphinganine + octadecanoyl-CoA = N-(octadecanoyl)-sphinganine + CoA + H(+) [RHEA:36547]
  sphing-4-enine + a fatty acyl-CoA = an N-acylsphing-4-enine + CoA + H(+) [RHEA:23768]
  hexacosanoyl-CoA + sphinganine = N-hexacosanoylsphinganine + CoA + H(+) [RHEA:33351]
  eicosanoyl-CoA + sphinganine = N-eicosanoylsphinganine + CoA + H(+) [RHEA:36555]
  docosanoyl-CoA + sphinganine = N-docosanoylsphinganine + CoA + H(+) [RHEA:36535]
  tetracosanoyl-CoA + sphinganine = N-tetracosanoylsphinganine + CoA + H(+) [RHEA:33591]
  sphing-4-enine + octadecanoyl-CoA = N-octadecanoylsphing-4-enine + CoA + H(+) [RHEA:36691]
Other members. Genes: CERS4 (F6Q4P5), UGCG (K9J4P0), SPTSSB (A0A5G2RLJ3)
